Energy Metabolism in Petrimonas mucosa
Subsystem of EMBL GEMs Petrimonas mucosa, a genome-scale metabolic model of Petrimonas mucosa. It holds 4 reactions and 3 genes.
The model file names no subsystems; reactions are grouped by the subsystem or pathway that their identifiers have in BiGG, VMH, KEGG or MetaCyc, so a group may be only a fragment of its pathway.

1. Quinon:iron(III) oxidoreductase (FERIRDe)
   2 Fe3+ [extracellular space] + Ubiquinol [cytosol] => 2 Fe2+ [extracellular space] + 2 H+ [extracellular space] + Ubiquinone [cytosol]

2. NADH dehydrogenase (NADHDH)
   3 H+ [cytosol] + NADH [cytosol] + Ubiquinone [cytosol] => NAD+ [cytosol] + 2 H+ [extracellular space] + Ubiquinol [cytosol]
   Genes: WP_071136311.1

3. Ferredoxin NADH linked hydrogenase (HYDFDN)
   3 H+ + NADH + Ferredoxin (reduced form 4:2) => 2 H2 + NAD+ + Ferredoxin (oxidized form 4:2)  (cytosol)
   Genes: WP_071136311.1 and WP_071136312.1 and WP_083373179.1

4. Ferredoxin NADPH linked hydrogenase (HYDFDN2r)
   2 H2 + NADP+ + Ferredoxin (oxidized form 4:2) <=> 3 H+ + NADPH + Ferredoxin (reduced form 4:2)  (cytosol)
   Genes: WP_071136311.1 and WP_071136312.1 and WP_083373179.1

Genes: WP_071136311.1, WP_071136312.1, WP_083373179.1